Organism: Marchantia polymorpha
Source: MapMan bin assignment (PLAZA 5.0)

Genes assigned to this bin (1):
- Mapoly0031s0039

MapMan bin: RNA biosynthesis > RNA polymerase III-dependent transcription > TFIIIf transcription factor heterodimer > large subunit
Identifier: 15.4.6.2
Parent bin: RNA biosynthesis > RNA polymerase III-dependent transcription > TFIIIf transcription factor heterodimer
